Pentose phosphate pathway in Lasiodiplodia theobromae

Class: Carbohydrate degradation. Proteins placed by automatic annotation (unreviewed entries).

Sub-pathway: D-ribose 5-phosphate from D-ribulose 5-phosphate (non-oxidative stage)
Step 1 of 1: ribose-5-phosphate isomerase (EC 5.3.1.6). Genes: RKI1 (DBV05_g42, A0A5N5DWJ6)
  aldehydo-D-ribose 5-phosphate = D-ribulose 5-phosphate [RHEA:14657]

Sub-pathway: D-glyceraldehyde 3-phosphate and beta-D-fructose 6-phosphate from D-ribose 5-phosphate and D-xylulose 5-phosphate (non-oxidative stage)
Step 2 of 3: transaldolase (EC 2.2.1.2). Genes: TAL1 (DBV05_g8850, A0A5N5D454), DBV05_g1250 (A0A5N5DRE2)
  D-sedoheptulose 7-phosphate + D-glyceraldehyde 3-phosphate = D-erythrose 4-phosphate + beta-D-fructose 6-phosphate [RHEA:17053]

Sub-pathway: D-ribulose 5-phosphate from D-glucose 6-phosphate (oxidative stage)
Step 1 of 3: glucose-6-phosphate dehydrogenase (NADP(+)) (EC 1.1.1.49); glucose-6-phosphate dehydrogenase [NAD(P)(+)] (EC 1.1.1.363). Genes: gsdA (DBV05_g4446, A0A5N5DGQ3)
  D-glucose 6-phosphate + NADP(+) = 6-phospho-D-glucono-1,5-lactone + NADPH + H(+) [RHEA:15841]
Step 2 of 3: 6-phosphogluconolactonase (EC 3.1.1.31). Genes: DBV05_g6970 (A0A5N5D9S9)
  6-phospho-D-glucono-1,5-lactone + H2O = 6-phospho-D-gluconate + H(+) [RHEA:12556]
Step 3 of 3: phosphogluconate dehydrogenase (NADP(+)-dependent, decarboxylating) (EC 1.1.1.44). Genes: DBV05_g9134 (A0A5N5D3B9), GND1 (DBV05_g1569, A0A5N5DQL5), DBV05_g442 (A0A5N5DTI1)
  6-phospho-D-gluconate + NADP(+) = D-ribulose 5-phosphate + CO2 + NADPH [RHEA:10116]

Sub-pathway: D-xylulose 5-phosphate from D-ribulose 5-phosphate (non-oxidative stage)
Step 1 of 1: ribulose-phosphate 3-epimerase (EC 5.1.3.1). Genes: RPE1 (DBV05_g3484, A0A5N5DJ00)
  D-ribulose 5-phosphate = D-xylulose 5-phosphate [RHEA:13677]

Not placed at a step:
Other members. Genes: tal (DBV05_g11983, A0A5N5CVI3)
